TFPT: predicted functional interactions
Reactome functional interaction network. Organism: Homo sapiens.

- TFPT has a predicted functional interaction (classifier score) with BRD3 (0.91).